L-methionine biosynthesis via de novo pathway in Rhodococcus erythropolis PR4

Class: Amino-acid biosynthesis. Proteins placed by automatic annotation (unreviewed entries).

Sub-pathway: L-homocysteine from O-succinyl-L-homoserine
Step 1 of 1. Genes: metZ (RER_14440, C0ZTH9)
  O-succinyl-L-homoserine + hydrogen sulfide = L-homocysteine + succinate [RHEA:27826]

Sub-pathway: L-homoserine from L-aspartate
Step 1 of 3: aspartate kinase (EC 2.7.2.4). Genes: ask (RER_04140, C0ZN70)
  L-aspartate + ATP = 4-phospho-L-aspartate + ADP [RHEA:23776]
Step 2 of 3: aspartate-semialdehyde dehydrogenase (EC 1.2.1.11). Genes: asd (RER_04150, C0ZN71)
  L-aspartate 4-semialdehyde + phosphate + NADP(+) = 4-phospho-L-aspartate + NADPH + H(+) [RHEA:24284]
Step 3 of 3: homoserine dehydrogenase (EC 1.1.1.3). Genes: hom (RER_39220, C1A1Z5)
  L-homoserine + NAD(+) = L-aspartate 4-semialdehyde + NADH + H(+) [RHEA:15757]
  L-homoserine + NADP(+) = L-aspartate 4-semialdehyde + NADPH + H(+) [RHEA:15761]

Sub-pathway: L-methionine from L-homocysteine (MetE route)
Step 1 of 1: 5-methyltetrahydropteroyltriglutamate--homocysteine S-methyltransferase (EC 2.1.1.14). Genes: metE (RER_47140, C0ZN14)
  5-methyltetrahydropteroyltri-L-glutamate + L-homocysteine = tetrahydropteroyltri-L-glutamate + L-methionine [RHEA:21196]

Sub-pathway: L-methionine from L-homocysteine (MetH route)
Step 1 of 1: methionine synthase (EC 2.1.1.13). Genes: metH (RER_31890, C0ZZW2)
  (6S)-5-methyl-5,6,7,8-tetrahydrofolate + L-homocysteine = (6S)-5,6,7,8-tetrahydrofolate + L-methionine [RHEA:11172]

Sub-pathway: O-acetyl-L-homoserine from L-homoserine
Step 1 of 1: homoserine O-acetyltransferase (EC 2.3.1.31). Genes: metX (RER_20020, C0ZWH5)
  L-homoserine + acetyl-CoA = O-acetyl-L-homoserine + CoA [RHEA:13701]

Not placed at a step:
Other members. Genes: RER_15760 (C0ZUN9)
